Urea degradation in Cereibacter changlensis JA139

Class: Nitrogen metabolism. Proteins placed by automatic annotation (unreviewed entries).

Sub-pathway: CO(2) and NH(3) from urea (urease route)
Step 1 of 1: urease (EC 3.5.1.5). Genes: ureC (C5F48_09590, A0A2T4JVM5), ureB (C5F48_09605, A0A2T4JVP6), ureA (C5F48_09615, A0A2T4JVS2)
  urea + 2 H2O + H(+) = hydrogencarbonate + 2 NH4(+) [RHEA:20557]
